Amino acid metabolism > biosynthesis > pyruvate family > pyruvate-derived amino acids > acetolactate synthase complex > catalytic subunit
Triticum dicoccoides, MapMan bin assignment (PLAZA 5.0)

Identifier: 4.1.3.2.1.1
Parent bin: Amino acid metabolism > biosynthesis > pyruvate family > pyruvate-derived amino acids > acetolactate synthase complex

Genes assigned to this bin (2):
- TRIDC6AG043980
- TRIDC6BG051840
